Guanine degradation in Burkholderia pseudomallei 1026b

Class: Purine metabolism. Proteins placed by automatic annotation (unreviewed entries).

Sub-pathway: xanthine from guanine
Step 1 of 1: guanine deaminase (EC 3.5.4.3). Genes: guaD (BP1026B_I0771, A0A0H3HG94)
  guanine + H2O + H(+) = xanthine + NH4(+) [RHEA:14665]
